Pathway: Arginine and proline metabolism - Gluconobacter oxydans H24
KEGG pathway goh00330
Organism: Gluconobacter oxydans H24 (Prokaryotes > Bacteria > Alphaproteobacteria > Gluconobacter)
Genes are placed on KEGG's reference pathway by orthology. The organism may not use every step.
Class: Metabolism > Amino acid metabolism

Proline biosynthesis, glutamate => proline (module M00015, complete in this genome)
(1) L-Glutamate => L-Glutamyl 5-phosphate. ATP + L-Glutamate <=> ADP + L-Glutamyl 5-phosphate (R00239, EC 2.7.2.11). Catalysed by glutamate 5-kinase: B932_2340.
(2) L-Glutamyl 5-phosphate => L-Glutamate 5-semialdehyde. L-Glutamate 5-semialdehyde + Orthophosphate + NADP+ <=> L-Glutamyl 5-phosphate + NADPH + H+ (R03313, EC 1.2.1.41). Catalysed by glutamate-5-semialdehyde dehydrogenase: B932_0964.
(3) L-Glutamate 5-semialdehyde <=> (S)-1-Pyrroline-5-carboxylate. L-Glutamate 5-semialdehyde <=> (S)-1-Pyrroline-5-carboxylate + H2O (R03314). Non-enzymatic.
(4) (S)-1-Pyrroline-5-carboxylate <=> L-Proline. L-Proline + NADP+ <=> (S)-1-Pyrroline-5-carboxylate + NADPH + H+ (R01251, EC 1.5.1.2). Catalysed by pyrroline-5-carboxylate reductase: B932_0982.

Polyamine biosynthesis, arginine => ornithine => putrescine (module M00134, complete in this genome)
(1) L-Arginine => L-Ornithine. L-Arginine + H2O <=> L-Ornithine + Urea (R00551, EC 3.5.3.1). Catalysed by arginase: B932_3230.
(2) L-Ornithine => Putrescine. L-Ornithine <=> Putrescine + CO2 (R00670, EC 4.1.1.17). Catalysed by ornithine decarboxylase: B932_1933.

Proline degradation, proline => glutamate (module M00970, complete in this genome)
(1) L-Proline => (S)-1-Pyrroline-5-carboxylate. L-Proline + Quinone <=> (S)-1-Pyrroline-5-carboxylate + Hydroquinone (R01253, EC 1.5.5.2). Catalysed by RHH-type transcriptional regulator, proline utilization regulon repressor / proline dehydrogenase / delta 1-pyrroline-5-carboxylate dehydrogenase: B932_0776, B932_1356.
(2) (S)-1-Pyrroline-5-carboxylate <=> L-Glutamate 5-semialdehyde. L-Glutamate 5-semialdehyde <=> (S)-1-Pyrroline-5-carboxylate + H2O (R03314). Non-enzymatic.
(3) L-Glutamate 5-semialdehyde => L-Glutamate. L-Glutamate 5-semialdehyde + NADP+ + H2O <=> L-Glutamate + NADPH + H+ (R13148, EC 1.2.1.88). Catalysed by RHH-type transcriptional regulator, proline utilization regulon repressor / proline dehydrogenase / delta 1-pyrroline-5-carboxylate dehydrogenase: B932_0776, B932_1356.

Polyamine biosynthesis, arginine => agmatine => putrescine => spermidine (module M00133, partly present)
(1) L-Arginine => Agmatine. Reaction R00566. No gene is listed for this step.
(2) Agmatine => Putrescine. Reaction R01157. No gene is listed for this step.
(3) New starting compound: S-Adenosyl-L-methionine => S-Adenosylmethioninamine. S-Adenosyl-L-methionine + H+ <=> S-Adenosylmethioninamine + CO2 (R00178, EC 4.1.1.50). Catalysed by S-adenosylmethionine decarboxylase: B932_1034.
(4) S-Adenosylmethioninamine + Putrescine => Spermidine. S-Adenosylmethioninamine + Putrescine <=> 5'-Methylthioadenosine + Spermidine (R01920, EC 2.5.1.16). Catalysed by spermidine synthase: B932_1033.

Further reactions
- N4-Acetylaminobutanal => 4-Acetamidobutanoate. N4-Acetylaminobutanal + NAD+ + H2O <=> 4-Acetamidobutanoate + NADH + H+ (R05050, EC 1.2.1.3). Catalysed by aldehyde dehydrogenase (NAD+): B932_1839.
- (S)-1-Pyrroline-5-carboxylate <=> L-Proline. L-Proline + NAD+ <=> (S)-1-Pyrroline-5-carboxylate + NADH + H+ (R01248, EC 1.5.1.2). Catalysed by pyrroline-5-carboxylate reductase: B932_0982.
- 4-Aminobutyraldehyde => 4-Aminobutanoate. 4-Aminobutyraldehyde + NADP+ + H2O <=> 4-Aminobutanoate + NADPH + H+ (R01986, EC 1.2.1.3). Catalysed by aldehyde dehydrogenase (NAD+): B932_1839.
- 4-Aminobutyraldehyde => 4-Aminobutanoate. 4-Aminobutyraldehyde + NAD+ + H2O <=> 4-Aminobutanoate + NADH + H+ (R02549, EC 1.2.1.3). Catalysed by aldehyde dehydrogenase (NAD+): B932_1839.
- Creatinine <=> Creatine. Creatinine + H2O <=> Creatine (R01884, EC 3.5.2.10). Catalysed by creatinine amidohydrolase: B932_1253, B932_2832.
- Creatinine => N-Methylhydantoin. Creatinine + H2O <=> N-Methylhydantoin + Ammonia (R02922, EC 3.5.4.21). Catalysed by cytosine/creatinine deaminase: B932_2837.
- L-Glutamate 5-semialdehyde => L-Glutamate. L-Glutamate 5-semialdehyde + NAD+ + H2O <=> L-Glutamate + NADH + H+ (R00245, EC 1.2.1.88). Catalysed by RHH-type transcriptional regulator, proline utilization regulon repressor / proline dehydrogenase / delta 1-pyrroline-5-carboxylate dehydrogenase: B932_0776, B932_1356.
- (S)-1-Pyrroline-5-carboxylate => L-Glutamate. (S)-1-Pyrroline-5-carboxylate + NAD+ + 2 H2O <=> L-Glutamate + NADH + H+ (R00707, EC 1.2.1.88). Catalysed by RHH-type transcriptional regulator, proline utilization regulon repressor / proline dehydrogenase / delta 1-pyrroline-5-carboxylate dehydrogenase: B932_0776, B932_1356.
- L-1-Pyrroline-3-hydroxy-5-carboxylate => Hydroxyproline. Hydroxyproline + NAD+ <=> L-1-Pyrroline-3-hydroxy-5-carboxylate + NADH + H+ (R03291, EC 1.5.1.2). Catalysed by pyrroline-5-carboxylate reductase: B932_0982.
- L-1-Pyrroline-3-hydroxy-5-carboxylate => Hydroxyproline. Hydroxyproline + NADP+ <=> L-1-Pyrroline-3-hydroxy-5-carboxylate + NADPH + H+ (R03293, EC 1.5.1.2). Catalysed by pyrroline-5-carboxylate reductase: B932_0982.
- L-4-Hydroxyglutamate semialdehyde => L-erythro-4-Hydroxyglutamate. L-erythro-4-Hydroxyglutamate + NADH + H+ <=> L-4-Hydroxyglutamate semialdehyde + NAD+ + H2O (R05051, EC 1.2.1.88). Catalysed by RHH-type transcriptional regulator, proline utilization regulon repressor / proline dehydrogenase / delta 1-pyrroline-5-carboxylate dehydrogenase: B932_0776, B932_1356.
- L-erythro-4-Hydroxyglutamate => (4R)-4-Hydroxy-2-oxoglutarate. L-erythro-4-Hydroxyglutamate + 2-Oxoglutarate <=> (4R)-4-Hydroxy-2-oxoglutarate + L-Glutamate (R05052, EC 2.6.1.1). Catalysed by aspartate aminotransferase: B932_2289, B932_2290.
- L-1-Pyrroline-3-hydroxy-5-carboxylate => L-erythro-4-Hydroxyglutamate. L-1-Pyrroline-3-hydroxy-5-carboxylate + NAD+ + 2 H2O <=> L-erythro-4-Hydroxyglutamate + NADH + H+ (R04444, EC 1.2.1.88). Catalysed by RHH-type transcriptional regulator, proline utilization regulon repressor / proline dehydrogenase / delta 1-pyrroline-5-carboxylate dehydrogenase: B932_0776, B932_1356.
- L-1-Pyrroline-3-hydroxy-5-carboxylate => L-erythro-4-Hydroxyglutamate. L-1-Pyrroline-3-hydroxy-5-carboxylate + NADP+ + 2 H2O <=> L-erythro-4-Hydroxyglutamate + NADPH + H+ (R04445, EC 1.2.1.88). Catalysed by RHH-type transcriptional regulator, proline utilization regulon repressor / proline dehydrogenase / delta 1-pyrroline-5-carboxylate dehydrogenase: B932_0776, B932_1356.
- D-Proline => 1-Pyrroline-2-carboxylate. D-Proline + Oxygen <=> 1-Pyrroline-2-carboxylate + Hydrogen peroxide (R02894, EC 1.4.3.3). Catalysed by D-amino-acid oxidase: B932_2943.
- 1-Pyrroline-2-carboxylate => L-Proline. L-Proline + NAD+ <=> 1-Pyrroline-2-carboxylate + NADH + H+ (R01246, EC 1.5.1.1). Catalysed by 1-piperideine-2-carboxylate/1-pyrroline-2-carboxylate reductase [NAD(P)H]: B932_1581.
- 1-Pyrroline-2-carboxylate => L-Proline. L-Proline + NADP+ <=> 1-Pyrroline-2-carboxylate + NADPH + H+ (R01249, EC 1.5.1.1). Catalysed by 1-piperideine-2-carboxylate/1-pyrroline-2-carboxylate reductase [NAD(P)H]: B932_1581.

Modules complete in this genome
- Polyamine biosynthesis, arginine => ornithine => putrescine (M00134)
- Proline biosynthesis, glutamate => proline (M00015)
- Proline degradation, proline => glutamate (M00970)
